# Salivary secretion - Delphinus delphis (saddleback dolphin)
KEGG pathway ddp04970
Organism: Delphinus delphis (saddleback dolphin) (Eukaryotes > Animals > Mammals > Artiodactyla)
The steps and any description are KEGG's general ones. This genome's genes are matched to them by orthology.
Class: Organismal Systems > Digestive system

[Interactions and regulation (reference wiring, genes placed by orthology)]
  L-Noradrenaline activates ADRB1/ADRB2/ADRB3 and ADRA1A/ADRA1B/ADRA1D.
  ADRB1/ADRB2/ADRB3 activates GNAS/132438430 [GNAS].
  GNAS/132438430 [GNAS] activates ADCY1 group (ADCY1, ADCY2, ADCY3, ADCY4, ADCY5, ADCY6, ADCY7, ADCY8, ADCY9).
  ADCY1 group activates 3',5'-Cyclic AMP.
  3',5'-Cyclic AMP activates PRKACA/PRKACB.
  PRKACA/PRKACB acts indirectly on VAMP2.
  ADRA1A/ADRA1B/ADRA1D activates GNAQ.
  GNAQ activates PLCB2 group (PLCB2, PLCB3, PLCB1, PLCB4).
  PLCB2 group activates Diacylglycerol and D-myo-Inositol 1,4,5-trisphosphate.
  Diacylglycerol activates PRKCA/PRKCB/PRKCG.
  D-myo-Inositol 1,4,5-trisphosphate activates ITPR1/ITPR2.
  Acetylcholine activates CHRM3.
  CHRM3 activates GNAQ.
  Calcium cation activates CALM3 group (CALM3, CALM1, CALML6, CALM2, 132418959 [CALM], 132419870 [CALM], 132431738 [CALM], 132440234 [CALM]).
  Calcium cation acts indirectly on KCNN4, KCNMA1, BEST2 and AQP5.
  CALM3 group activates NOS1.
  NOS1 activates Nitric oxide.
  Nitric oxide activates GUCY1A1 group (GUCY1A1, GUCY1A2, GUCY1B1, 132413929 [GUCY1B]).
  GUCY1A1 group activates 3',5'-Cyclic GMP.
  3',5'-Cyclic GMP activates PRKG2/132439843 [PRKG1].
  PRKG2/132439843 [PRKG1] activates CD38/BST1.
  CD38/BST1 activates Cyclic ADP-ribose.
  Cyclic ADP-ribose activates RYR3.
  AQP5 changes state to AQP5.

[Genes]
  132421630: pancreatic alpha-amylase [K01176; EC 3.2.1.1]
  CD38 (132425516): (RefSeq) ADP-ribosyl cyclase/cyclic ADP-ribose hydrolase 1 [K01242; EC 3.2.2.6, 2.4.99.20]
  FXYD2 (132428955): sodium/potassium-transporting ATPase subunit gamma (FXYD domain-containing ion transport regulator 2) [K01538]
  ATP1A3 (132417068): (RefSeq) sodium/potassium-transporting ATPase subunit alpha-3 isoform X1 [K01539; EC 7.2.2.13]
  ATP1A1 (132435705): (RefSeq) sodium/potassium-transporting ATPase subunit alpha-1 [K01539; EC 7.2.2.13]
  132438364: sodium/potassium-transporting ATPase subunit alpha-2 isoform X1 [K01539; EC 7.2.2.13]
  132438374: LOW QUALITY PROTEIN: sodium/potassium-transporting ATPase subunit alpha-4-like [K01539; EC 7.2.2.13]
  ATP1B2 (132415077): sodium/potassium-transporting ATPase subunit beta [K01540]
  ATP1B4 (132418559): sodium/potassium-transporting ATPase subunit beta [K01540]
  ATP1B3 (132425033): sodium/potassium-transporting ATPase subunit beta [K01540]
  ATP1B1 (132439375): sodium/potassium-transporting ATPase subunit beta [K01540]
  CALM3 (132416799): (RefSeq) calmodulin-3 [K02183]
  132418959: calmodulin-like [K02183]
  132419870: calmodulin-like [K02183]
  CALM1 (132420053): (RefSeq) calmodulin-1 [K02183]
  132431738: calmodulin-1-like [K02183]
  CALML6 (132434171): (RefSeq) calmodulin-like protein 6 [K02183]
  CALM2 (132434924): (RefSeq) calmodulin-2 [K02183]
  132440234: calmodulin-1-like [K02183]
  PRKCA (132414178): (RefSeq) protein kinase C alpha type [K02677; EC 2.7.11.13]
  CHRM3 (132439475): muscarinic acetylcholine receptor M3 [K04131]
  ADRA1A (132426793): adrenergic receptor alpha-1A [K04135]
  ADRA1B (132423096): adrenergic receptor alpha-1B [K04136]
  ADRA1D (132437770): adrenergic receptor alpha-1D [K04137]
  ADRB1 (132439286): adrenergic receptor beta-1 [K04141]
  ADRB2 (132422014): adrenergic receptor beta-2 [K04142]
  ADRB3 (132417515): adrenergic receptor beta-3 [K04143]
  PRKACA (132422814): (RefSeq) cAMP-dependent protein kinase catalytic subunit alpha [K04345; EC 2.7.11.11]
  PRKACB (132433502): (RefSeq) cAMP-dependent protein kinase catalytic subunit beta isoform X1 [K04345; EC 2.7.11.11]
  132438430: guanine nucleotide-binding protein G(s) subunit alpha [K04632]
  GNAS (132438972): guanine nucleotide-binding protein G(s) subunit alpha [K04632]
  GNAQ (132427279): guanine nucleotide-binding protein G(q) subunit alpha [K04634]
  KCNMA1 (132439907): potassium large conductance calcium-activated channel subfamily M alpha member 1 [K04936]
  KCNN4 (132417246): potassium intermediate/small conductance calcium-activated channel subfamily N member 4 [K04945]
  ITPR1 (132432469): inositol 1,4,5-triphosphate receptor type 1 [K04958]
  ITPR2 (132433561): inositol 1,4,5-triphosphate receptor type 2 [K04959]
  RYR3 (132418416): ryanodine receptor 3 [K04963]
  TRPV6 (132431260): transient receptor potential cation channel subfamily V member 6 [K04975]
  SLC9A1 (132428815): solute carrier family 9 (sodium/hydrogen exchanger), member 1 [K05742]
  ATP2B4 (132414076): (RefSeq) plasma membrane calcium-transporting ATPase 4 [K05850; EC 7.2.2.10]
  ATP2B3 (132418599): (RefSeq) plasma membrane calcium-transporting ATPase 3 isoform X1 [K05850; EC 7.2.2.10]
  ATP2B2 (132432513): (RefSeq) plasma membrane calcium-transporting ATPase 2 isoform X1 [K05850; EC 7.2.2.10]
  ATP2B1 (132433939): (RefSeq) plasma membrane calcium-transporting ATPase 1 isoform X1 [K05850; EC 7.2.2.10]
  PLCB2 (132420504): (RefSeq) 1-phosphatidylinositol 4,5-bisphosphate phosphodiesterase beta-2 isoform X2 [K05858; EC 3.1.4.11]
  PLCB3 (132430028): (RefSeq) 1-phosphatidylinositol 4,5-bisphosphate phosphodiesterase beta-3 isoform X1 [K05858; EC 3.1.4.11]
  PLCB1 (132437790): (RefSeq) 1-phosphatidylinositol 4,5-bisphosphate phosphodiesterase beta-1 isoform X1 [K05858; EC 3.1.4.11]
  PLCB4 (132437791): (RefSeq) 1-phosphatidylinositol 4,5-bisphosphate phosphodiesterase beta-4 [K05858; EC 3.1.4.11]
  132439843: cGMP-dependent protein kinase 1 [K07376; EC 2.7.11.12]
  ADCY1 (132430871): (RefSeq) adenylate cyclase type 1 [K08041; EC 4.6.1.1]
  ADCY2 (132423685): (RefSeq) adenylate cyclase type 2 [K08042; EC 4.6.1.1]
  ADCY3 (132435075): (RefSeq) adenylate cyclase type 3 [K08043; EC 4.6.1.1]
  ADCY4 (132420380): (RefSeq) adenylate cyclase type 4 [K08044; EC 4.6.1.1]
  ADCY5 (132424748): (RefSeq) adenylate cyclase type 5 [K08045; EC 4.6.1.1]
  ADCY6 (132433638): (RefSeq) adenylate cyclase type 6 [K08046; EC 4.6.1.1]
  ADCY7 (132417260): (RefSeq) adenylate cyclase type 7 [K08047; EC 4.6.1.1]
  ADCY8 (132440384): (RefSeq) adenylate cyclase type 8 [K08048; EC 4.6.1.1]
  ADCY9 (132437968): (RefSeq) adenylate cyclase type 9 [K08049; EC 4.6.1.1]
  AQP5 (132433669): aquaporin-5 [K09867]
  SLC12A2 (132423318): solute carrier family 12 (sodium/potassium/chloride transporter), member 2 [K10951]
  GUCY1A1 (132425689): (RefSeq) guanylate cyclase soluble subunit alpha-1 isoform X1 [K12318; EC 4.6.1.2]
  GUCY1A2 (132429561): (RefSeq) guanylate cyclase soluble subunit alpha-2 isoform X1 [K12318; EC 4.6.1.2]
  132413929: LOW QUALITY PROTEIN: guanylate cyclase soluble subunit beta-2-like [K12319; EC 4.6.1.2]
  GUCY1B1 (132425690): (RefSeq) guanylate cyclase soluble subunit beta-1 isoform X1 [K12319; EC 4.6.1.2]
  LPO (132415248): (RefSeq) lactoperoxidase [K12550; EC 1.11.1.7]
  NOS1 (132436395): (RefSeq) nitric oxide synthase 1 [K13240; EC 1.14.13.39]
  VAMP2 (132414109): vesicle-associated membrane protein 2 [K13504]
  SLC4A2 (132431301): solute carrier family 4 (anion exchanger), member 2 [K13855]
  BEST2 (132422851): bestrophin-2 [K13879]
  132438662: cystatin-C [K13899]
  132430353: mucin-5 [K13908]
  DMBT1 (132439555): deleted in malignant brain tumors 1 protein [K13912]
  LYZ (132433878): (RefSeq) lysozyme C [K13915; EC 3.2.1.17]
  BST1 (132425517): (RefSeq) ADP-ribosyl cyclase/cyclic ADP-ribose hydrolase 2 isoform X1 [K18152; EC 3.2.2.6, 2.4.99.20]
  PRKG2 (132425373): (RefSeq) cGMP-dependent protein kinase 2 [K19477; EC 2.7.11.12]
  PRKCB (132438084): (RefSeq) protein kinase C beta type isoform X1 [K19662; EC 2.7.11.13]
  PRKCG (132416660): (RefSeq) protein kinase C gamma type [K19663; EC 2.7.11.13]
